Organism: Helianthus annuus
Source: MapMan bin assignment (PLAZA 5.0)

Genes assigned to this bin (3):
- HanXRQChr03g0093041
- HanXRQChr04g0106011
- HanXRQChr13g0423231

MapMan bin: Lipid metabolism > lipid trafficking > endoplasmic reticulum-plasma membrane lipid transfer > lipid transfer protein (ORP3a)
Identifier: 5.8.1.1
Parent bin: Lipid metabolism > lipid trafficking > endoplasmic reticulum-plasma membrane lipid transfer
